Organism: Cohnella candidum 18JY8-7, genome GCF_003713065.1 (Bacilli); 7 of 9 orthologous groups of one pathway present.

- FolE, GTP cyclohydrolase I (COG0302; EC 3.5.4.16): EAV92_RS23805 (WP_123043379.1, 197 aa)
  GTP + H2O = 7,8-dihydroneopterin 3'-triphosphate + formate + H(+)
- NIF3, GTP cyclohydrolase II (COG0327; EC 3.5.4.16): EAV92_RS03770 (WP_123039829.1, 371 aa), EAV92_RS23265 (WP_123043291.1, 265 aa)
  GTP + H2O = 7,8-dihydroneopterin 3'-triphosphate + formate + H(+)
- FolB, Dihydroneopterin aldolase (COG1539; EC 4.1.2.25): EAV92_RS19955 (WP_123042723.1, 130 aa)
  7,8-dihydroneopterin = 6-hydroxymethyl-7,8-dihydropterin + glycolaldehyde
- FolK, 7,8-dihydro-6-hydroxymethylpterin-pyrophosphokinase (COG0801; EC 2.7.6.3): EAV92_RS19960 (WP_123043823.1, 164 aa)
  6-hydroxymethyl-7,8-dihydropterin + ATP = (7,8-dihydropterin-6-yl)methyl diphosphate + AMP + H(+)
- FolP, Dihydropteroate synthase (COG0294; EC 2.5.1.15): EAV92_RS19950 (WP_123042722.1, 285 aa)
  (7,8-dihydropterin-6-yl)methyl diphosphate + 4-aminobenzoate = 7,8-dihydropteroate + diphosphate
- FolC, Folylpolyglutamate synthase/Dihydrofolate synthase (COG0285; EC 6.3.2.12;EC 6.3.2.17): EAV92_RS11945 (WP_123041301.1, 459 aa)
  7,8-dihydropteroate + L-glutamate + ATP = 7,8-dihydrofolate + ADP + phosphate + H(+); (6S)-5,6,7,8-tetrahydrofolyl-(gamma-L-Glu)(n) + L-glutamate + ATP = (6S)-5,6,7,8-tetrahydrofolyl-(gamma-L-Glu)(n+1) + ADP + phosphate + H(+)
- FolA, Dihydrofolate reductase (COG0262; EC 1.5.1.3): EAV92_RS00085 (WP_123039211.1, 188 aa), EAV92_RS08260 (WP_123040621.1, 160 aa), EAV92_RS10930 (WP_123041115.1, 188 aa), EAV92_RS10935 (WP_241158506.1, 199 aa), EAV92_RS24705 (WP_206424287.1, 54 aa)
  (6S)-5,6,7,8-tetrahydrofolate + NADP(+) = 7,8-dihydrofolate + NADPH + H(+)
Not found in this genome: FolE2 (COG1469), PhoA (COG1785)

Pathway or system: Folate biosynthesis.
